# Cornified envelope formation - Streptococcus pseudoporcinus
KEGG pathway spsu04382
Organism: Streptococcus pseudoporcinus (Prokaryotes > Bacteria > Bacilli > Streptococcus)
Projected from a reference pathway through KEGG orthologs, so not all of it need apply to this organism.
Class: Organismal Systems > Development and regeneration

Genes:
- pepC (NCTC13786_01625): aminopeptidase [K01372; EC 3.4.22.40]
- hutH (NCTC13786_01899): histidine ammonia-lyase [K01745; EC 4.3.1.3]
